Organism: Pseudomonas graminis. Proteins placed by automatic annotation (unreviewed entries).

Sub-pathway: acetoacetate from (S)-3-hydroxy-3-methylglutaryl-CoA
Step 1 of 1: hydroxymethylglutaryl-CoA lyase (EC 4.1.3.4). Genes: FX982_04044 (A0A6M8MS43)
  (3S)-3-hydroxy-3-methylglutaryl-CoA = acetoacetate + acetyl-CoA [RHEA:24404]

Pathway: (S)-3-hydroxy-3-methylglutaryl-CoA degradation (metabolic intermediate metabolism) in Pseudomonas graminis.
